Pathway: Thiamine metabolism - Corynebacterium bovis
KEGG pathway cbov00730
Organism: Corynebacterium bovis (Prokaryotes > Bacteria > Actinomycetota > Corynebacterium)
The steps and any description are KEGG's general ones. This genome's genes are matched to them by orthology.
Only part of this genome's gene assignments is listed here.
Class: Metabolism > Metabolism of cofactors and vitamins

[Thiamine biosynthesis, prokaryotes, AIR (+ DXP/glycine) => TMP/TPP (module M00895, partly present)]
Step 1: Sulfur-carrier protein => Adenylyl-[sulfur-carrier protein]. Reaction R07459.
Step 2: Adenylyl-[sulfur-carrier protein] => Thiocarboxy-[sulfur-carrier protein]. Reaction R07461.
Step 3: New starting compound: Glycine => Iminoglycine. Glycine + Oxygen <=> Iminoglycine + Hydrogen peroxide (R07463, EC 1.4.3.19). Catalysed by glycine oxidase: thiO (CBOVI_09070).
Step 4: 1-Deoxy-D-xylulose 5-phosphate + Iminoglycine + Thiocarboxy-[sulfur-carrier protein] => 2-[(2R,5Z)-2-Carboxy-4-methylthiazol-5(2H)-ylidene]ethyl phosphate. 1-Deoxy-D-xylulose 5-phosphate + Iminoglycine + Thiocarboxy-[sulfur-carrier protein] <=> 2-[(2R,5Z)-2-Carboxy-4-methylthiazol-5(2H)-ylidene]ethyl phosphate + Sulfur-carrier protein + 2 H2O (R10247, EC 2.8.1.10). Catalysed by thiazole synthase: thiG (CBOVI_09060).
Step 5: 2-[(2R,5Z)-2-Carboxy-4-methylthiazol-5(2H)-ylidene]ethyl phosphate => 2-(2-Carboxy-4-methylthiazol-5-yl)ethyl phosphate. Reaction R09977.
Step 6: New starting compound: Aminoimidazole ribotide => 4-Amino-2-methyl-5-(phosphooxymethyl)pyrimidine. Aminoimidazole ribotide + S-Adenosyl-L-methionine <=> 4-Amino-2-methyl-5-(phosphooxymethyl)pyrimidine + 5'-Deoxyadenosine + L-Methionine + Formate + CO (R03472, EC 4.1.99.17). Catalysed by phosphomethylpyrimidine synthase: thiC (CBOVI_09040).
Step 7: 4-Amino-2-methyl-5-(phosphooxymethyl)pyrimidine => 4-Amino-5-hydroxymethyl-2-methylpyrimidine diphosphate. ATP + 4-Amino-2-methyl-5-(phosphooxymethyl)pyrimidine <=> ADP + 4-Amino-5-hydroxymethyl-2-methylpyrimidine diphosphate (R04509, EC 2.7.4.7). Catalysed by hydroxymethylpyrimidine/phosphomethylpyrimidine kinase: thiD (CBOVI_08800).
Step 8: 4-Amino-5-hydroxymethyl-2-methylpyrimidine diphosphate + 2-(2-Carboxy-4-methylthiazol-5-yl)ethyl phosphate => Thiamin monophosphate. 4-Amino-5-hydroxymethyl-2-methylpyrimidine diphosphate + 2-(2-Carboxy-4-methylthiazol-5-yl)ethyl phosphate <=> Thiamin monophosphate + Diphosphate + CO2 (R10712, EC 2.5.1.3). Catalysed by thiamine-phosphate pyrophosphorylase: thiE (CBOVI_09075).
Step 9: Thiamin monophosphate => Thiamin diphosphate. ATP + Thiamin monophosphate <=> ADP + Thiamin diphosphate (R00617, EC 2.7.4.16). Catalysed by thiamine-monophosphate kinase: thiL (CBOVI_04320).

[Thiamine salvage pathway, HMP/HET => TMP (module M00899, partly present)]
Step 1: 5-(2-Hydroxyethyl)-4-methylthiazole => 4-Methyl-5-(2-phosphooxyethyl)thiazole. Reaction R04448.
Step 2: New starting compound: 4-Amino-5-hydroxymethyl-2-methylpyrimidine => 4-Amino-2-methyl-5-(phosphooxymethyl)pyrimidine. ATP + 4-Amino-5-hydroxymethyl-2-methylpyrimidine <=> ADP + 4-Amino-2-methyl-5-(phosphooxymethyl)pyrimidine (R03471, EC 2.7.1.49). Catalysed by hydroxymethylpyrimidine/phosphomethylpyrimidine kinase: thiD.
Step 3: 4-Amino-2-methyl-5-(phosphooxymethyl)pyrimidine => 4-Amino-5-hydroxymethyl-2-methylpyrimidine diphosphate. Reaction R04509 (thiD), as in step 7 of module M00895.
Step 4: 4-Amino-5-hydroxymethyl-2-methylpyrimidine diphosphate + 4-Methyl-5-(2-phosphooxyethyl)thiazole => Thiamin monophosphate. 4-Amino-5-hydroxymethyl-2-methylpyrimidine diphosphate + 4-Methyl-5-(2-phosphooxyethyl)thiazole <=> Diphosphate + Thiamin monophosphate (R03223, EC 2.5.1.3). Catalysed by thiamine-phosphate pyrophosphorylase: thiE.

[Further reactions]
Thiamin monophosphate => Thiamine. Thiamin monophosphate + H2O <=> Thiamine + Orthophosphate (R02135, EC 3.1.3.1, 3.1.3.100). Catalysed by alkaline phosphatase: phoA (CBOVI_00575); ribosome biogenesis GTPase / thiamine phosphate phosphatase: rsgA (CBOVI_02820).
Thiamin diphosphate => Thiamin monophosphate. Thiamin diphosphate + H2O <=> Thiamin monophosphate + Orthophosphate (R00615, EC 3.6.1.-). Catalysed by ribosome biogenesis GTPase / thiamine phosphate phosphatase: rsgA.
Thiamin diphosphate => Thiamin triphosphate. Thiamin diphosphate + ADP <=> Thiamin triphosphate + AMP (R11319, EC 2.7.4.3). Catalysed by adenylate kinase: adk (CBOVI_02075).
D-Glyceraldehyde 3-phosphate + Pyruvate => 1-Deoxy-D-xylulose 5-phosphate. Pyruvate + D-Glyceraldehyde 3-phosphate <=> 1-Deoxy-D-xylulose 5-phosphate + CO2 (R05636, EC 2.2.1.7). Catalysed by 1-deoxy-D-xylulose-5-phosphate synthase: dxs (CBOVI_05000).
[Enzyme]-cysteine + L-Cysteine => [Enzyme]-S-sulfanylcysteine. [Enzyme]-cysteine + L-Cysteine <=> [Enzyme]-S-sulfanylcysteine + L-Alanine (R07460, EC 2.8.1.7). Catalysed by cysteine desulfurase: iscS (CBOVI_04040).
